Organism: Mus musculus (translated from human by orthology)
Evidence: text mining, prediction, high-throughput screens or automatic expansion of pathway diagrams; not curated as such by hand

Text-mined or predicted regulation:
Hsf1 (Heat shock factor protein 1) induces transcription of [this gene product] [GEREDB; PMID 20018623]
Smad2 (SMAD family member 2) induces transcription of [this gene product] [GEREDB; PMID 18467041]
Smad3 (SMAD family member 3) regulates transcription of [this gene product] [FANTOM4, DoRothEA confidence D; PMID 12718878]
Transcription factors without a cited paper, each regulates transcription of [this gene product]: Cbx2, E2f6, Irf1, Irf2, Maf, Mef2c, Pax5, Pcgf2, Prdm1, Smad5, Sp4, Srf, Stat5a, Terf2, Znf318 [ReMap, DoRothEA confidence D]; Cebpa, Ctcf, Esr1, Ets1, Foxp1, Hnf4a, Stat1, Tfap2c, Znf263 [PAZAR, DoRothEA confidence D]; Crem, Nfkb2 [ARACNe-GTEx, ReMap, DoRothEA confidence C]; E2f1 [ENCODE-proximal, PAZAR, DoRothEA confidence D]; Fos [ARACNe-GTEx, PAZAR, DoRothEA confidence D]; Gata2 [JASPAR, PAZAR, DoRothEA confidence C]; Gata3 [HOCOMOCO, PAZAR, DoRothEA confidence C]; Gtf2b [ENCODE-proximal]

Target: Atf3
Identifier: Q60765
Protein name: Cyclic AMP-dependent transcription factor ATF-3